1,4-dihydroxy-2-naphthoate biosynthesis in Fibrisoma montanum

Class: Quinol/quinone metabolism. Proteins placed by automatic annotation (unreviewed entries).

Sub-pathway: 1,4-dihydroxy-2-naphthoate from chorismate
Step 2 of 7: 2-succinyl-5-enolpyruvyl-6-hydroxy-3-cyclohexene-1-carboxylic-acid synthase (EC 2.2.1.9). Genes: menD (DYU11_10925, A0A418MAV9)
  isochorismate + 2-oxoglutarate + H(+) = 5-enolpyruvoyl-6-hydroxy-2-succinyl-cyclohex-3-ene-1-carboxylate + CO2 [RHEA:25593]
Step 6 of 7: 1,4-dihydroxy-2-naphthoyl-CoA synthase (EC 4.1.3.36). Genes: menB (DYU11_30285, A0A418LXF6)
  2-succinylbenzoyl-CoA + H(+) = 1,4-dihydroxy-2-naphthoyl-CoA + H2O [RHEA:26562]
